Pathway: Mismatch repair - Natronorubrum daqingense
KEGG pathway hda03430
Organism: Natronorubrum daqingense (Prokaryotes > Archaea > Methanobacteriota > Natronorubrum)
Projected from a reference pathway through KEGG orthologs, so not all of it need apply to this organism.
Class: Genetic Information Processing > Replication and repair

DNA mismatch repair (MMR) is a highly conserved biological pathway that plays a key role in maintaining genomic stability. MMR corrects DNA mismatches generated during DNA replication, thereby preventing mutations from becoming permanent in dividing cells. MMR also suppresses homologous recombination and was recently shown to play a role in DNA damage signaling. Defects in MMR are associated with genome-wide instability, predisposition to certain types of cancer including HNPCC, resistance to certain chemotherapeutic agents, and abnormalities in meiosis and sterility in mammalian systems. The Escherichia coli MMR pathway has been extensively studied and is well characterized. In E. coli, the mismatch-activated MutS-MutL-ATP complex licenses MutH to incise the nearest unmethylated GATC sequence. UvrD and an exonuclease generate a gap. This gap is filled by pol III and DNA ligase. The GATC sites are then methylated by Dam. Several human MMR proteins have been identified based on their homology to E. coli MMR proteins. These include human homologs of MutS and MutL. Although E. coli MutS and MutL proteins are homodimers, human MutS and MutL homologs are heterodimers. The role of hemimethylated dGATC sites as a signal for strand discrimination is not conserved from E. coli to human. Human MMR is presumed to be nick-directed in vivo, and is thought to discriminate daughter and template strands using a strand-specific nick.

Genes
- BB347_07290: DNA mismatch repair protein MutS [K03555]
- BB347_10145: DNA mismatch repair protein MutS [K03555]
- BB347_08650: DNA mismatch repair protein [K07456]
- BB347_13235: DNA mismatch repair protein MutS [K07456]
- BB347_10130: DNA mismatch repair protein MutL [K03572]
- BB347_00290: ATP-dependent DNA helicase Rep [K03657; EC 5.6.2.4]
- BB347_13530: recombinase RecJ [K07462; EC 3.1.-.-]
- ligA (BB347_13405): DNA ligase (NAD(+)) LigA [K01972; EC 6.5.1.2]
- BB347_18370: hypothetical protein [K06223; EC 2.1.1.72]
- BB347_18600: hypothetical protein [K06223; EC 2.1.1.72]
- BB347_15075: DNA polymerase sliding clamp [K04802]
- BB347_17990: hypothetical protein [K04802]
- BB347_15465: replication factor A [K07466]
- BB347_05250: DNA ligase [K10747; EC 6.5.1.1, 6.5.1.6, 6.5.1.7]
